Pathway: Nucleocytoplasmic transport - Naegleria gruberi
KEGG pathway ngr03013
Organism: Naegleria gruberi (Eukaryotes > Protists > Heterolobosea > Tetramitia)
The steps and any description are KEGG's general ones. This genome's genes are matched to them by orthology.
Class: Genetic Information Processing > Translation

[Genes]
  NAEGRDRAFT_61882: hypothetical protein [K14320]
  NAEGRDRAFT_61988: hypothetical protein [K18723]
  NAEGRDRAFT_77772: hypothetical protein [K18655; EC 5.6.2.7]
  NAEGRDRAFT_72834: hypothetical protein [K14298]
  NAEGRDRAFT_83226: hypothetical protein [K14298]
  NAEGRDRAFT_78956: nucleoporin 98-96 [K14297]
  NAEGRDRAFT_68165: hypothetical protein [K14319]
  NAEGRDRAFT_69370: hypothetical protein [K10577]
  NAEGRDRAFT_61290: hypothetical protein [K14303]
  NAEGRDRAFT_35757: sec13 protein [K14004]
  NAEGRDRAFT_77942: nucleoporin 107 [K14301]
  NAEGRDRAFT_69667: nucleoporin Nup133 [K14300]
  NAEGRDRAFT_82198: nucleoporin SEH1 [K14299]
  NAEGRDRAFT_80913: nuclear pore complex p62 [K14306]
  NAEGRDRAFT_45826: threonine-rich protein [K14307]
  NAEGRDRAFT_73195: hypothetical protein [K14310]
  NAEGRDRAFT_48986: hypothetical protein [K14311]
  NAEGRDRAFT_61200: nucleoporin 155 [K14312]
  NAEGRDRAFT_78412: nucleoporin nup93 [K14309]
  NAEGRDRAFT_79981: nucleoporin 210 [K14314]
  NAEGRDRAFT_2029: hypothetical protein [K23940]
  NAEGRDRAFT_59548: hypothetical protein [K15042]
  NAEGRDRAFT_64263: hypothetical protein [K15042]
  NAEGRDRAFT_64322: hypothetical protein [K15042]
  NAEGRDRAFT_67964: hypothetical protein [K15042]
  NAEGRDRAFT_68846: hypothetical protein [K15042]
  NAEGRDRAFT_72111: hypothetical protein [K15042]
  NAEGRDRAFT_72436: hypothetical protein [K15042]
  NAEGRDRAFT_78706: importin alpha [K15042]
  NAEGRDRAFT_59209: transportin 1 isoform 2-like protein [K18752]
  NAEGRDRAFT_80249: importin beta [K20221]
  NAEGRDRAFT_36824: karyopherin beta [K20222]
  NAEGRDRAFT_71372: importin-7 [K20223]
  NAEGRDRAFT_46183: importin-9 [K20224]
  NAEGRDRAFT_38348: exportin-1 [K14290]
  NAEGRDRAFT_79475: exportin-2 [K18423]
  NAEGRDRAFT_69278: exportin-t [K14288]
  NAEGRDRAFT_77742: nuclear transport receptor exportin 4 protein [K25203]
  NAEGRDRAFT_77664: ran-binding protein 21 [K14289]
  NAEGRDRAFT_77671: exportin-6 protein [K25204]
  NAEGRDRAFT_34624: exportin-7 [K18460]
  NAEGRDRAFT_32121: ran family small GTPase [K07936]
  NAEGRDRAFT_33472: ran family small GTPase [K07936]
  NAEGRDRAFT_37563: ran family small GTPase [K07936]
  NAEGRDRAFT_67812: ran family small GTPase [K07936]
  NAEGRDRAFT_72321: ran family small GTPase [K07936]
  NAEGRDRAFT_34097: hypothetical protein [K03231]
  NAEGRDRAFT_49665: hypothetical protein [K03231]
  NAEGRDRAFT_55913: hypothetical protein [K03231]
  NAEGRDRAFT_56672: hypothetical protein [K03231]
  NAEGRDRAFT_60891: hypothetical protein [K03231]
  NAEGRDRAFT_60950: hypothetical protein [K03231]
  NAEGRDRAFT_67982: hypothetical protein [K03231]
  NAEGRDRAFT_71823: hypothetical protein [K03231]
  NAEGRDRAFT_71873: hypothetical protein [K03231]
  NAEGRDRAFT_75919: hypothetical protein [K03231]
  NAEGRDRAFT_82621: hypothetical protein [K03231]
  NAEGRDRAFT_83272: elongation factor 1 alpha [K03231]
  NAEGRDRAFT_79964: cap binding protein with MIF4G domain [K12882]
  NAEGRDRAFT_52240: hypothetical protein [K12883]
  NAEGRDRAFT_54297: hypothetical protein [K12883]
  NAEGRDRAFT_36359: hypothetical protein [K07562]
  NAEGRDRAFT_65564: hypothetical protein [K07562]
  NAEGRDRAFT_33552: hypothetical protein [K12877]
  NAEGRDRAFT_44232: hypothetical protein [K13025; EC 5.6.2.7]
  NAEGRDRAFT_46148: hypothetical protein [K13025; EC 5.6.2.7]
  NAEGRDRAFT_69331: hypothetical protein [K14327]
  AM44 (NAEGRDRAFT_67690): hypothetical protein [K14284]
  NAEGRDRAFT_55554: hypothetical protein [K12812; EC 5.6.2.7]
  NAEGRDRAFT_53975: hypothetical protein [K13171]
  NAEGRDRAFT_61424: hypothetical protein [K12878]
  NAEGRDRAFT_45121: hypothetical protein [K12879]
  NAEGRDRAFT_71322: hypothetical protein [K13174]
  NAEGRDRAFT_65687: hypothetical protein [K12880]
